MapMan bin: Protein translocation > nucleus > nucleocytoplasmic transport > cargo receptor activities > export karyopherin (XPO3/XPOT)
Species: Miscanthus sinensis
Database: MapMan bin assignment (PLAZA 5.0)
Identifier: 23.5.1.2.11
Parent bin: Protein translocation > nucleus > nucleocytoplasmic transport > cargo receptor activities

Genes assigned to this bin (2):
- Misin04G348600
- Misin04G350200
